Aradu.G38ML targets
Arachis duranensis, PlantRegMap

Method: promoter scan with the factor's binding motif, no further support

Genes with the motif in their promoter (62):
Aradu.KA7UV, Aradu.UY551, Aradu.KY92Y, Aradu.9018A, Aradu.T6TJ5, Aradu.033W0, Aradu.VR1LX, Aradu.Z88QI, Aradu.4M7VJ, Aradu.I610X, Aradu.BWM82, Aradu.7SA9A, Aradu.PJ6U1, Aradu.2M8T2, Aradu.J9N1K, Aradu.Q5AP0, Aradu.PI9QC, Aradu.VJK6A, Aradu.QG1J7, Aradu.5I3AZ, Aradu.AK2Z5, Aradu.EIL53, Aradu.P36VU, Aradu.5C0FV, Aradu.BE884,
Aradu.CA8XJ, Aradu.R1EZK, Aradu.CN3KR, Aradu.73QU0, Aradu.0S6LE, Aradu.I9GQL, Aradu.DBJ1I, Aradu.6C9EJ, Aradu.5N3RR, Aradu.YK91A, Aradu.A2JT0, Aradu.C9GJH, Aradu.L444P, Aradu.4FG99, Aradu.DM0CN, Aradu.I1533, Aradu.F99EG, Aradu.0Q3CR, Aradu.3838F, Aradu.6XT5I, Aradu.4T6AL, Aradu.6F3UG, Aradu.RQR0D, Aradu.Y5NIC, Aradu.R6NM7,
Aradu.913QX, Aradu.RWA79, Aradu.ALL53, Aradu.Z4YRJ, Aradu.RHB1S, Aradu.9EZ2R, Aradu.PC9R9, Aradu.I4L9J, Aradu.03ZU2, Aradu.8LS6S, Aradu.3Q3XZ, Aradu.W8I01
